Glycerophospholipid metabolism - Xanthomonas theicola
KEGG pathway xth00564
Organism: Xanthomonas theicola (Prokaryotes > Bacteria > other Gammaproteobacteria > Xanthomonas)
Projected from a reference pathway through KEGG orthologs, so not all of it need apply to this organism.
Only part of this genome's gene assignments is listed here.
Class: Metabolism > Lipid metabolism

[Phosphatidylethanolamine (PE) biosynthesis, PA => PS => PE (module M00093, complete in this genome)]
1) Phosphatidate => CDP-diacylglycerol. CTP + Phosphatidate <=> Diphosphate + CDP-diacylglycerol (R01799, EC 2.7.7.41). Catalysed by phosphatidate cytidylyltransferase: G4Q83_13410.
2) CDP-diacylglycerol => Phosphatidylserine. CDP-diacylglycerol + L-Serine <=> CMP + Phosphatidylserine (R01800, EC 2.7.8.8). Catalysed by CDP-diacylglycerol---serine O-phosphatidyltransferase: G4Q83_07830, pssA (G4Q83_14270).
3) Phosphatidylserine => Phosphatidylethanolamine. Phosphatidylserine <=> Phosphatidylethanolamine + CO2 (R02055, EC 4.1.1.65). Catalysed by phosphatidylserine decarboxylase: psd (G4Q83_02000).

[Further reactions]
* 1,2-Diacyl-sn-glycerol => Phosphatidate. ATP + 1,2-Diacyl-sn-glycerol <=> ADP + Phosphatidate (R02240, EC 2.7.1.107). Catalysed by diacylglycerol kinase (ATP): G4Q83_21905.
* Phosphatidylcholine => Choline phosphate + 1,2-Diacyl-sn-glycerol. Phosphatidylcholine + H2O <=> 1,2-Diacyl-sn-glycerol + Choline phosphate (R01312, EC 3.1.4.3). Catalysed by phospholipase C: G4Q83_08955, G4Q83_21130.
* Phosphatidylcholine => 1-Acyl-sn-glycero-3-phosphocholine. Phosphatidylcholine + H2O <=> 1-Acyl-sn-glycero-3-phosphocholine + Fatty acid (R01315, EC 3.1.1.4). Catalysed by phospholipase A1/A2: G4Q83_05965.
* Phosphatidylcholine => 2-Acyl-sn-glycero-3-phosphocholine. Phosphatidylcholine + H2O <=> 2-Acyl-sn-glycero-3-phosphocholine + Fatty acid (R01316, EC 3.1.1.32). Catalysed by phospholipase A1/A2: G4Q83_05965.
* sn-Glycero-3-phosphocholine => sn-Glycerol 3-phosphate + Choline. sn-Glycero-3-phosphocholine + H2O <=> Choline + sn-Glycerol 3-phosphate (R01030, EC 3.1.4.46). Catalysed by glycerophosphoryl diester phosphodiesterase: G4Q83_02570, G4Q83_15330.
* sn-Glycerol 3-phosphate <=> Glycerone phosphate. sn-Glycerol 3-phosphate + NAD+ <=> Glycerone phosphate + NADH + H+ (R00842, EC 1.1.1.94). Catalysed by glycerol-3-phosphate dehydrogenase (NAD(P)+): G4Q83_18880.
* 1-Acyl-sn-glycerol 3-phosphate => Phosphatidate. Phosphatidate + CoA <=> 1-Acyl-sn-glycerol 3-phosphate + Acyl-CoA (R02241, EC 2.3.1.51). Catalysed by 1-acyl-sn-glycerol-3-phosphate acyltransferase: G4Q83_20200.
* sn-Glycerol 3-phosphate <=> Glycerone phosphate. sn-Glycerol 3-phosphate + NADP+ <=> Glycerone phosphate + NADPH + H+ (R00844, EC 1.1.1.94). Catalysed by glycerol-3-phosphate dehydrogenase (NAD(P)+): G4Q83_18880.
* sn-Glycerol 3-phosphate <=> Glycerone phosphate. sn-Glycerol 3-phosphate + FAD <=> Glycerone phosphate + FADH2 (R00848, EC 1.1.5.3). Catalysed by glycerol-3-phosphate dehydrogenase: glpD (G4Q83_19535).
* sn-Glycerol 3-phosphate => 1-Acyl-sn-glycerol 3-phosphate. sn-Glycerol 3-phosphate + Acyl-CoA <=> 1-Acyl-sn-glycerol 3-phosphate + CoA (R00851, EC 2.3.1.15). Catalysed by glycerol-3-phosphate O-acyltransferase: plsB (G4Q83_16555).
* Phosphatidylserine => 2-Acyl-sn-glycero-3-phosphoserine. Phosphatidylserine + H2O <=> 2-Acyl-sn-glycero-3-phosphoserine + Fatty acid (R04034, EC 3.1.1.32). Catalysed by phospholipase A1/A2: G4Q83_05965.
* Phosphatidylethanolamine => Ethanolamine phosphate + 1,2-Diacyl-sn-glycerol. Phosphatidylethanolamine + H2O <=> 1,2-Diacyl-sn-glycerol + Ethanolamine phosphate (R02052, EC 3.1.4.3). Catalysed by phospholipase C: G4Q83_08955, G4Q83_21130.
* Ethanolamine <=> Acetaldehyde. Ethanolamine <=> Acetaldehyde + Ammonia (R00749, EC 4.3.1.7). Catalysed by ethanolamine ammonia-lyase large subunit: G4Q83_12420; ethanolamine ammonia-lyase small subunit: G4Q83_12425.
* Phosphatidylethanolamine => 1-Acyl-sn-glycero-3-phosphoethanolamine. Phosphatidylethanolamine + H2O <=> 1-Acyl-sn-glycero-3-phosphoethanolamine + Fatty acid (R02053, EC 3.1.1.4). Catalysed by phospholipase A1/A2: G4Q83_05965.
* sn-Glycero-3-phosphoethanolamine => Ethanolamine + sn-Glycerol 3-phosphate. sn-Glycero-3-phosphoethanolamine + H2O <=> Ethanolamine + sn-Glycerol 3-phosphate (R01470, EC 3.1.4.46). Catalysed by glycerophosphoryl diester phosphodiesterase: G4Q83_02570, G4Q83_15330.
* Phosphatidylethanolamine => 2-Acyl-sn-glycero-3-phosphoethanolamine. Phosphatidylethanolamine + H2O <=> 2-Acyl-sn-glycero-3-phosphoethanolamine + Fatty acid (R02054, EC 3.1.1.32). Catalysed by phospholipase A1/A2: G4Q83_05965.
* CDP-diacylglycerol => Phosphatidylglycerophosphate. CDP-diacylglycerol + sn-Glycerol 3-phosphate <=> CMP + Phosphatidylglycerophosphate (R01801, EC 2.7.8.5). Catalysed by CDP-diacylglycerol---glycerol-3-phosphate 3-phosphatidyltransferase: pgsA (G4Q83_05180).
* Phosphatidylglycerophosphate => Phosphatidylglycerol. Phosphatidylglycerophosphate + H2O <=> Phosphatidylglycerol + Orthophosphate (R02029, EC 3.1.3.27). Catalysed by phosphatidylglycerophosphatase C: G4Q83_17575.
* Phosphatidylglycerol => 1,2-Diacyl-sn-glycerol + 1,2-Diacyl-sn-glycerol. Phosphatidylglycerol + H2O <=> 1,2-Diacyl-sn-glycerol + sn-Glycerol 3-phosphate (R02027, EC 3.1.4.3). Catalysed by phospholipase C: G4Q83_08955, G4Q83_21130.
* Phosphatidylglycerol => Cardiolipin. 2 Phosphatidylglycerol <=> Cardiolipin + Glycerol (R07390, EC 2.7.8.-). Catalysed by cardiolipin synthase A/B: cls (G4Q83_17535), cls (G4Q83_20825).

[Modules complete in this genome]
* Phosphatidylethanolamine (PE) biosynthesis, PA => PS => PE (M00093)
